Organism: Spirodela polyrhiza
Source: MapMan bin assignment (PLAZA 5.0)

P-coumaroyl-CoA biosynthesis (16):
Spipo10G0010700, Spipo11G0025500, Spipo12G0053800, Spipo15G0044700, Spipo1G0003500, Spipo21G0002800, Spipo21G0012700, Spipo21G0012800, Spipo21G0012900, Spipo24G0017300, Spipo29G0013100, Spipo3G0095700, Spipo4G0082600, Spipo5G0006100, Spipo5G0067700, Spipo6G0058400

Flavonoid biosynthesis (37):
Spipo0G0115000, Spipo0G0155000, Spipo0G0181600, Spipo10G0000200, Spipo10G0021500, Spipo10G0021600, Spipo10G0021700, Spipo10G0022300, Spipo10G0035700, Spipo10G0036000, Spipo11G0037100, Spipo12G0015600, Spipo13G0015800, Spipo14G0054900, Spipo15G0009000, Spipo17G0004900, Spipo17G0005000, Spipo19G0016400, Spipo1G0017800, Spipo1G0061600, Spipo1G0077200, Spipo20G0017000, Spipo24G0018500, Spipo24G0018800, Spipo24G0019000,
Spipo25G0001800, Spipo25G0004100, Spipo25G0004200, Spipo25G0017700, Spipo29G0020600, Spipo2G0016100, Spipo2G0086600, Spipo2G0086700, Spipo4G0065100, Spipo5G0006800, Spipo7G0010700, Spipo8G0071400

Coumarin biosynthesis (1):
Spipo26G0021000

MapMan bin: Secondary metabolism > phenolics
Identifier: 9.2
Parent bin: Secondary metabolism
Child terms with annotated genes: Secondary metabolism > phenolics > p-coumaroyl-CoA biosynthesis (16); Secondary metabolism > phenolics > flavonoid biosynthesis (37); Secondary metabolism > phenolics > coumarin biosynthesis (1)
